Organism: Marchantia polymorpha
Source: MapMan bin assignment (MapMan store resource 538)

Genes assigned to this bin (1):
- mapoly0051s0028

MapMan bin: Protein biosynthesis > translation initiation > mRNA loading > eIF4F mRNA unwinding complex > component eIF4G
Identifier: 17.3.2.3.2
Parent bin: Protein biosynthesis > translation initiation > mRNA loading > eIF4F mRNA unwinding complex
